Organism: Trametes pubescens. Proteins placed by automatic annotation (unreviewed entries).

Sub-pathway: glycerone phosphate from glycerol (oxidative route)
Step 2 of 2: glycerone kinase (EC 2.7.1.29); triokinase (EC 2.7.1.28). Genes: TRAPUB_6576 (A0A1M2V5Z6)
  dihydroxyacetone + ATP = dihydroxyacetone phosphate + ADP + H(+) [RHEA:15773]
  D-glyceraldehyde + ATP = D-glyceraldehyde 3-phosphate + ADP + H(+) [RHEA:13941]

Pathway: glycerol fermentation (polyol metabolism) in Trametes pubescens.
